Organism: Humulus lupulus
Source: HopCyc enzyme list, placed on PMN pathways by enzyme name (computationally predicted pathway/genome database)

Reactions in order:
1. ATP + L-methionine + H2O => S-adenosyl-L-methionine + phosphate + diphosphate (EC 2.5.1.6)
   enzyme: methionine adenosyltransferase, encoded by 000228F.G40, 000702F.G11, 000364F.G29, 000185F.G19, 004097F.G14, 006713F.G2
2. S-adenosyl-L-methionine + H+ => S-adenosyl 3-(methylsulfanyl)propylamine + CO2 (EC 4.1.1.50)
   enzyme: S-adenosylmethionine decarboxylase, encoded by 001844F.G13, 010041F.G1, 000113F.G67
3. putrescine + S-adenosyl 3-(methylsulfanyl)propylamine => H+ + spermidine + S-methyl-5'-thioadenosine (EC 2.5.1.16)
   enzyme: spermidine synthase, encoded by 002231F.G4, 007264F.G1, 004440F.G19, 010744F.G4, 006285F.G7, 001830F.G13, 000923F.G1
4. S-methyl-5'-thioadenosine + H2O => 5-(methylsulfanyl)-D-ribose + adenine (EC 3.2.2.9, 3.2.2.16)
   enzyme: 5'-methylthioadenosine nucleosidase, encoded by 002313F.G19, 002230F.G30, 000579F.G49, 004395F.G3
5. ATP + 5-(methylsulfanyl)-D-ribose => H+ + ADP + S-methyl-5-thio-α-D-ribose 1-phosphate (EC 2.7.1.100)
   enzyme: MTR kinase, encoded by 005257F.G9, 001419F.G8

Genes (22): 000228F.G40, 000702F.G11, 000364F.G29, 000185F.G19, 004097F.G14, 006713F.G2, 001844F.G13, 010041F.G1, 000113F.G67, 002231F.G4, 007264F.G1, 004440F.G19, 010744F.G4, 006285F.G7, 001830F.G13, 000923F.G1, 002313F.G19, 002230F.G30, 000579F.G49, 004395F.G3, 005257F.G9, 001419F.G8

Pathway name: L-methionine salvage cycle I (bacteria and plants)

Identifier: PWY-7528
Synonyms: 5'-methylthioadenosine cycle; MTA cycle; Yang cycle
Pathway class: L-methionine Salvage
Sub-pathways: S-methyl-5'-thioadenosine degradation I; spermidine biosynthesis I; S-adenosyl-L-methionine biosynthesis
Evidence in the reference record: computational

Summary (from the reference record of this pathway):
The biosynthesis of several important metabolites involves the consumption of L-methionine through the utilization of S-adenosyl-L-methionine (SAM), in a reaction that releases S-methyl-5'-thioadenosine (MTA). These metabilites include polyamines (see spermine biosynthesis, spermidine biosynthesis I and aminopropylcadaverine biosynthesis), ethene (see ethylene biosynthesis I (plants)), and bacterial auto-inducers (see autoinducer AI-1 biosynthesis). S-methyl-5'-thioadenosine is a strong inhibitor of polyamine biosynthesis and transmethylation reactions, and its concentration is tightly regulated through the methionine salvage cycle, where MTA is recycled through a series of reactions back to L-methionine. The methionine salvage pathway, also called the Yang cycle, is present with some variations in all types of organisms [PMID 19946895] (Escherichia coli is a notorious exception). It has been partially characterized from a number of organisms, including bacteria [PMID 8227039, 7852397, 8694776, 9880484, 11371200], plants, yeast [PMID 3906034], protozoal parasites [PMID 8585735, 11443076] and rat [PMID 7007366, 7068632, 7852397]. The pathway was best studied in the Gram-negative bacterium Klebsiella pneumoniae. While most of the pathway is conserved among all organisms, several variants exist that differ in the initial steps of the pathway, between S-methyl-5'-thioadenosine (MTA) and 5-(methylthio)ribulose 1-phosphate (MTRP). These variants, describing bacteria and plants, higher eukaryotes, and protozoa, are described by several pathways under S-methyl-5'-thioadenosine Degradation. This metabolic differences in the early steps of the methionine salvage pathway are being exploited for developing new drugs targeted against pathogenic microorganisms [PMID 2854458, 2153115, 1929327]. Several variants of the methionine salvage cycle are available in MetaCyc. The pathway shown here operates in bacteria and plants and includes polyamine biosynthesis. About This Pathway The pathway shown here depicts the formation of MTA by the production of the polyamine spermidine, although MTA is also formed during the biosynthesis of other polyamines. Unlike in higher eukaryotes, where the recycling of MTA to methionine starts with phosphorolytic cleavage by EC 2.4.2.28, S-methyl-5′-thioadenosine phosphorylase to yield S-(methyl-5-thio-α-D-ribose 1-phosphate, in most bacteria and plants this conversion is achieved by the action of two enzymes - EC 3.2.2.16, methylthioadenosine nucleosidase and EC 2.7.1.100, S-methyl-5-thioribose kinase, via the intermediate S-methyl-5-thio-D-ribose [PMID 8694776, 10574451] (see S-methyl-5'-thioadenosine degradation I). Once S-(methyl-5-thio-α-D-ribose 1-phosphate is formed, it is recycled back to L-methionine in 6 steps, comprising an isomerase, a dehydratase, an enolase, a phosphatase, an oxygenase, and a transaminase. The last enzyme, a glutamine-dependent transaminase, produces the byproduct 2-oxoglutaramate, which is believed to be toxic. Thus an additional enzyme, an ω-amidase that converts the latter to 2-oxoglutarate, is also considered a part of the pathway [PMID 24837359]. A few notes of interest about the enzymes of this pathway At least in some strains, such as Bacillus subtilis, EC 5.3.2.5, 2,3-diketo-5-methylthiopentyl-1-phosphate enolase, is a one of the few members of the RubisCO protein family [PMID 17352497]. The reaction catalyzed by EC 1.13.11.54, acireductone dioxygenase [iron(II)-requiring], can occur non-enzymatically in the presence of air. It is yet unknown whether the non-enzymatic reaction occurs in vivo [PMID 7852397]. If the enzyme that usually catalyzes this reaction binds a Ni2+ instead of Fe2+, it catalyzes a different reaction (EC 1.13.11.53, acireductone dioxygenase (Ni2+-requiring)), forming a shunt of the methionine salvage pathway (see 3-methylthiopropanoate biosynthesis) [PMID 7852397, 9880484, 11371200]. While the purpose of this shunt is yet unknown, it has been suggested that it may provide a mechanism for regulating L-methionine levels in vivo [PMID 11371200]. In some organisms, such as Klebsiella oxytoca, the reactions catalyzed by EC 5.3.2.5, 2,3-diketo-5-methylthiopentyl-1-phosphate enolase (MtnW) and EC 3.1.3.87, 2-hydroxy-3-keto-5-methylthiopentenyl-1-phosphate phosphatase (MtnX) are catalyzed by a single enzyme, EC 3.1.3.77, acireductone synthase (MtnC).
